Propanoate metabolism in Citrobacter sp KTE151
Subsystem of AGORA2 Citrobacter sp KTE151, a genome-scale metabolic model of Citrobacter sp KTE151, version 2.01. It holds 12 reactions and 23 genes.

reaction | equation | compartment | EC | gene rule | PMID
S Propane 1 2 diol dehydratase | (S)-propane-1,2-diol → H2O + Propanal | cytosol | 4.2.1.28 | (WC7_RS05385 or WC7_RS11525) or (WC7_RS11515 or WC7_RS05395) or (WC7_RS05390 or WC7_RS11520) | -
Acetoacetyl Coenzyme A:Acetate Coa-Transferase | Acetoacetate + ATP + CoA → Acetoacetyl-CoA + AMP + Diphosphate | cytosol | 6.2.1.16 | unknown gene and WC7_RS12375 | -
Methylmalonyl-CoA mutase | Succinyl-CoA ⇌ (R)-methylmalonyl-CoA(5-) | cytosol | 5.4.99.2 | WC7_RS06765 | -
2-Oxobutanoate formate lyase | 2-Oxobutanoate + CoA → Formate + Propanoyl-CoA | cytosol | 2.3.1.54 | (WC7_RS08555 or WC7_RS17835 or WC7_RS05120 or WC7_RS17520 or WC7_RS00925) or WC7_RS05120 | -
2-Methylcitrate Synthase | H2O + Oxaloacetate + Propanoyl-CoA → 2-methylcitrate(3-) + CoA + H+ | cytosol | 2.3.3.5 | WC7_RS20385 | -
2-methylcitrate dehydratase | 2-methylcitrate(3-) → (Z)-but-2-ene-1,2,3-tricarboxylate + H2O | cytosol | 4.2.1.79 | WC7_RS20380 | -
2-Methylisocitrate Dehydratase | (Z)-but-2-ene-1,2,3-tricarboxylate + H2O ⇌ (2S,3R)-3-hydroxybutane-1,2,3-tricarboxylate | cytosol | 4.2.1.99 | WC7_RS13145 | -
methylisocitrate lyase | (2S,3R)-3-hydroxybutane-1,2,3-tricarboxylate ⇌ Pyruvate + Succinate | cytosol | 4.1.3.30 | WC7_RS20390 | -
Phosphate acetyltransferase | phosphate + Propanoyl-CoA → CoA + Propanoyl phosphate | cytosol | 2.3.1.8 | WC7_RS09840 | -
Propionate kinase | ADP + Propanoyl phosphate ⇌ ATP + Propionate | cytosol | 2.7.2.1 | (WC7_RS09845 or WC7_RS05115) or WC7_RS05115 or WC7_RS11440 | -
Acetate Coenzyme A Ligase (ADP-Forming) | ATP + CoA + Propionate → ADP + phosphate + Propanoyl-CoA | cytosol | 6.2.1.13 | WC7_RS20375 and WC7_RS00315 | -
Acetyl Coenzyme A Synthase (Propionate) | ATP + CoA + Propionate → AMP + Propanoyl-CoA + Diphosphate | cytosol | 6.2.1.17 | WC7_RS20375 | -